Pathway: beta-Alanine metabolism - Maioricimonas rarisocia
KEGG pathway mri00410
Organism: Maioricimonas rarisocia (Prokaryotes > Bacteria > Planctomycetota > Maioricimonas)
Genes are placed on KEGG's reference pathway by orthology. The organism may not use every step.
Class: Metabolism > Metabolism of other amino acids

## Reactions
- Propenoyl-CoA <=> 3-Hydroxypropionyl-CoA. 3-Hydroxypropionyl-CoA <=> Propenoyl-CoA + H2O (R03045, EC 4.2.1.17). Catalysed by 3-hydroxyacyl-CoA dehydrogenase / enoyl-CoA hydratase / 3-hydroxybutyryl-CoA epimerase: fadJ (Mal4_38570).
- beta-Alanine => Pantothenate. ATP + (R)-Pantoate + beta-Alanine <=> AMP + Diphosphate + Pantothenate (R02473, EC 6.3.2.1). Catalysed by pantoate--beta-alanine ligase: panC (Mal4_37010).
- L-Aspartate => beta-Alanine. L-Aspartate <=> beta-Alanine + CO2 (R00489, EC 4.1.1.11, 4.1.1.15). Catalysed by aspartate 1-decarboxylase: panD (Mal4_23730); glutamate decarboxylase: gadB (Mal4_52120); tyrosine decarboxylase / aspartate 1-decarboxylase: ddc_2 (Mal4_16360).
- 3-Aminopropanal => beta-Alanine. 3-Aminopropanal + NAD+ + H2O <=> beta-Alanine + NADH + H+ (R00904, EC 1.2.1.3). Catalysed by aldehyde dehydrogenase (NAD+): feaB (Mal4_19910), puuC (Mal4_25180), alkH (Mal4_42780).
- 4-Aminobutyraldehyde => 4-Aminobutanoate. 4-Aminobutyraldehyde + NAD+ + H2O <=> 4-Aminobutanoate + NADH + H+ (R02549, EC 1.2.1.3). Catalysed by aldehyde dehydrogenase (NAD+): feaB, puuC, alkH.

## Compounds on the reference map, across all species
Acetyl-CoA; L-Aspartate; Malonyl-CoA; beta-Alanine; Propanoyl-CoA; Uracil; L-Histidine; 3-Oxopropanoate; Spermidine; 4-Aminobutanoate; Malonate; Carnosine; 5,6-Dihydrouracil; 4-Aminobutyraldehyde; Spermine; Propynoate; Pantothenate; Propenoyl-CoA; 1,3-Diaminopropane; 3-Hydroxypropanoate; N-Acetyl-beta-alanine; beta-Alanyl-N(pi)-methyl-L-histidine; beta-Alanyl-CoA; 3-Ureidopropionate; D-4'-Phosphopantothenate; Quinolinate; beta-Alanyl-L-arginine; beta-Alanyl-L-lysine; 3-Aminopropanal; 3-Hydroxypropionyl-CoA; beta-Nitropropanoate; 3-Aminopropiononitrile

## Related pathways
- Fatty acid biosynthesis; Pyrimidine metabolism; Alanine, aspartate and glutamate metabolism; Arginine and proline metabolism; Cyanoamino acid metabolism; Propanoate metabolism; Pantothenate and CoA biosynthesis
